One subsystem of EMBL GEMs Thiolapillus brandeum Hiromi 1, a genome-scale metabolic model of Thiolapillus brandeum Hiromi 1: 3 reactions and 3 genes.
The model file names no subsystems; reactions are grouped by the subsystem or pathway that their identifiers have in BiGG, VMH, KEGG or MetaCyc, so a group may be only a fragment of its pathway.

reaction | equation | compartment | EC | gene rule | PMID
L-alanine dehydrogenase | L-Alanine + H2O + NAD+ => H+ + NADH + Ammonium + Pyruvate | cytosol | 1.4.1.1 | WP_041067676.1 | -
Ornithine transacetylase | N2-Acetyl-L-ornithine + L-Glutamate <=> N-Acetyl-L-glutamate + Ornithine | cytosol | 2.3.1.35 | WP_041065285.1 | -
Phosphoserine:homoserine phosphotransferase | L-Homoserine + O-Phospho-L-serine => O-Phospho-L-homoserine + L-Serine | cytosol | - | WP_041064577.1 | -

Subsystem: Amino Acid Metabolism